Reactions with no subsystem in Methanocella paludicola (strain DSM 17711 / JCM 13418 / NBRC 101707 / SANAE) (part 1 of 3)
Subsystem of Path2Models BMID000000141079, a genome-scale metabolic model of Methanocella paludicola (strain DSM 17711 / JCM 13418 / NBRC 101707 / SANAE). It holds 316 reactions and 343 genes.

1. hydrogen:ferredoxin oxidoreductase (MNXR56779_i), EC 1.12.7.2, 1.12.99.-
   2 H(+) + reduced ferredoxin <=> oxidized ferredoxin + H2  (intracellular)
   Genes: MCP_RS02440 [MCP_0477] or MCP_RS02445 [MCP_0478] or MCP_RS02450 [MCP_0479] or MCP_RS02455 [MCP_0480] or MCP_RS02460 [MCP_0481] or MCP_RS02465 [MCP_0482] or MCP_RS03220 [MCP_0632] or MCP_RS14050 [MCP_2767] or MCP_RS14085 [MCP_2774] or MCP_RS14080 [MCP_2773] or MetaCyc_GI7G_491_MONOMER or MetaCyc_GI7G_492_MONOMER or MetaCyc_GI7G_493_MONOMER or MetaCyc_GI7G_494_MONOMER or MetaCyc_GI7G_495_MONOMER or MetaCyc_GI7G_496_MONOMER or MetaCyc_GI7G_2697_MONOMER
   KEGG R00019

2. L-glutamate:ferredoxin oxidoreductase (deaminating) (MNXR61343_i), EC 1.4.7.1
   3 H(+) + NH4(+) + 2 reduced ferredoxin + 2-oxoglutarate <=> 2 oxidized ferredoxin + H2O + L-glutamate  (intracellular)
   Genes: MetaCyc_GI7G_1011_MONOMER
   KEGG R10086

3. MNXR61480_i, EC 1.2.7.3
   CO(2) + 2 reduced ferredoxin + succinyl-CoA <=> CoA + 2 oxidized ferredoxin + 2-oxoglutarate  (intracellular)

4. 2-Oxoglutarate dehydrogenase complex (MNXR595_i), EC 1.2.1.52, 1.2.4.2, 1.8.1.4, 2.3.1.61
   CoA + 2-oxoglutarate + NAD(+) <=> NADH(2-) + CO(2) + succinyl-CoA(5-)  (intracellular)
   Genes: MCP_RS04975 [MCP_0970] or MCP_RS08700 [MCP_1720]
   KEGG R08549

5. pyruvate:NAD+ 2-oxidoreductase (CoA-acetylating) (MNXR4132_i), EC 1.2.1.-, 1.2.1.51, 1.2.4.1, 1.8.1.4, 2.3.1.12
   CoA + pyruvate + NAD(+) <=> NADH(2-) + CO(2) + acetyl-CoA(4-)  (intracellular)
   Genes: MCP_RS04975 [MCP_0970] or MCP_RS06360 [MCP_1255] or MCP_RS06365 [MCP_1256] or MCP_RS06370 [MCP_1257] or MCP_RS06375 [MCP_1258] or pdhA [MCP_1717] or MCP_RS08690 [MCP_1718] or MCP_RS08695 [MCP_1719] or MCP_RS08700 [MCP_1720] or MCP_RS13250 [MCP_2611] or MCP_RS13255 [MCP_2612] or MCP_RS13260 [MCP_2613] or porB [MCP_2614] or MetaCyc_GI7G_1755_MONOMER or MetaCyc_GI7G_1756_MONOMER or MetaCyc_GI7G_1758_MONOMER
   KEGG R00209

6. MNXR61851_i, EC 2.3.1.9
   CoA + acetoacetyl-CoA <=> 2 acetyl-CoA(4-)  (intracellular)
   Genes: MetaCyc_GI7G_2808_MONOMER

7. MNXR61984_i, EC 2.3.3.10
   H2O + acetyl-CoA(4-) + acetoacetyl-CoA <=> H(+) + CoA + (3S)-3-hydroxy-3-methylglutaryl-CoA(5-)  (intracellular)
   Genes: MetaCyc_GI7G_2807_MONOMER

8. MNXR61978_i, EC 2.3.1.48
   acetyl-CoA(4-) + MNXM94345_i <=> an acetylated histone + CoA  (intracellular)
   Genes: MetaCyc_GI7G_2418_MONOMER

9. MNXR19964_i, EC 3.5.1.98
   N(6)-acetyl-L-lysine zwitterion + a deacetylated histone <=> an acetylated histone  (intracellular)
   Genes: MetaCyc_GI7G_87_MONOMER

10. MNXR24111_i, EC 2.3.1.12
   CoA + a [pyruvate dehydrogenase E2 protein] N6-S-acetyldihydrolipoyl-L-lysine <=> a [pyruvate dehydrogenase E2 protein] N6-dihydrolipoyl-L-lysine + acetyl-CoA(4-)  (intracellular)
   Genes: MetaCyc_GI7G_1755_MONOMER or MetaCyc_GI7G_1756_MONOMER or MetaCyc_GI7G_1757_MONOMER or MetaCyc_GI7G_1758_MONOMER

11. MNXR24110_i, EC 1.8.1.4
   H(+) + NADH(2-) + a [pyruvate dehydrogenase E2 protein] N6-lipoyl-L-lysine <=> a [pyruvate dehydrogenase E2 protein] N6-dihydrolipoyl-L-lysine + NAD(+)  (intracellular)
   Genes: MetaCyc_GI7G_1755_MONOMER or MetaCyc_GI7G_1756_MONOMER or MetaCyc_GI7G_1758_MONOMER

12. (1R,2S)-1-hydroxybutane-1,2,4-tricarboxylate:NAD+ oxidoreductase (decarboxylating) (MNXR55626_i), EC 1.1.1.155, 1.1.1.87
   H(+) + NADH(2-) + oxalo-glutarate <=> NAD(+) + (1R,2S)-homoisocitrate  (intracellular)
   Genes: MCP_RS09925 [MCP_1963]
   KEGG R04862

13. (R)-2-hydroxybutane-1,2,4-tricarboxylate hydro-lyase [(1R,2S)-1-hydroxybutane-1,2,4-tricarboxylate-forming] (MNXR8932_i), EC 4.2.1.114
   (1R,2S)-homoisocitrate <=> (2R)-homocitrate  (intracellular)
   Genes: MCP_RS09915 [MCP_1961]
   KEGG R09720

14. RXN-13158.c (MNXR5662_i), EC 1.1.1.85
   NAD(+) + (2R,3S)-3-isopropylmalate(2-) <=> NADH(2-) + CO(2) + 4-methyl-2-oxopentanoate  (intracellular)
   Genes: MCP_RS15170 [MCP_2993] or MetaCyc_GI7G_3054_MONOMER
   KEGG R10052

15. 2-oxoglutarate:[dihydrolipoyllysine-residue succinyltransferase]-lipoyllysine 2-oxidoreductase (decarboxylating, acceptor-succinylating) (MNXR48458_i), EC 1.2.4.2
   2 H(+) + 2-oxoglutarate + Enzyme N6-(lipoyl)lysine <=> CO(2) + [Dihydrolipoyllysine-residue succinyltransferase] S-succinyldihydrolipoyllysine  (intracellular)
   Genes: MCP_RS04975 [MCP_0970] or MCP_RS08700 [MCP_1720]
   KEGG R01700

16. R09094 (MNXR55423_i)
   H(+) + formate <=> CO(2) + H2  (intracellular)
   Genes: MCP_RS07940 [MCP_1569] or fdhF [MCP_1570] or MCP_RS12175 [MCP_2406] or fdhF [MCP_2407] or MetaCyc_GI7G_2459_MONOMER
   KEGG R09094

17. (1R,2S)-1-hydroxybutane-1,2,4-tricarboxylate:NAD+ oxidoreductase (decarboxylating) (MNXR55811_i), EC 1.1.1.87
   H(+) + oxalo-glutarate <=> CO(2) + 2-oxoadipate(2-)  (intracellular)
   Genes: MCP_RS09925 [MCP_1963]
   KEGG R01936

18. MNXR63289_i
   H(+) + 2-acetyllactate + an oxidized electron acceptor <=> CO(2) + butane-2,3-dione + AH2  (intracellular)

19. succinate:acceptor oxidoreductase (MNXR56677_i), EC 1.3.99.1
   AH2 + fumarate(2-) <=> succinate(2-) + an oxidized electron acceptor  (intracellular)
   KEGG R00412

20. formate:acceptor oxidoreductase (MNXR57340_i), EC 1.1.99.33
   H(+) + formate + an oxidized electron acceptor <=> CO(2) + AH2  (intracellular)
   Genes: MetaCyc_GI7G_1605_MONOMER or MetaCyc_GI7G_1606_MONOMER or MetaCyc_GI7G_2458_MONOMER or MetaCyc_GI7G_2459_MONOMER
   KEGG R09481

21. NADH:acceptor oxidoreductase (MNXR56309_i), EC 1.6.99.3, 1.6.99.5
   H(+) + NADH(2-) + an oxidized electron acceptor <=> AH2 + NAD(+)  (intracellular)
   Genes: MetaCyc_GI7G_1748_MONOMER or MetaCyc_GI7G_1882_MONOMER
   KEGG R00281

22. MNXR62132_i
   2 H(+) + 5,6,7,8-tetrahydromethanopterin(3-) + 2 an oxidized electron acceptor <=> 2 AH2 + dihydromethanopterin  (intracellular)

23. AMP,sulfite:acceptor oxidoreductase (adenosine-5'-phosphosulfate-forming) (MNXR56711_i), EC 1.8.99.2
   2 H(+) + AMP + HSO(3)(-) + an oxidized electron acceptor <=> AH2 + adenosine 5'-phosphosulfate  (intracellular)
   KEGG R00860

24. MNXR62090_i
   H(+) + AH2 + 2-(sulfomethyl)thiazolidine-4-carboxylate <=> sulfoethylcysteine + an oxidized electron acceptor  (intracellular)

25. ammonia:acceptor oxidoreductase (MNXR56715_i), EC 1.7.99.1
   AH2 + hydroxylamine <=> NH4(+) + H2O + an oxidized electron acceptor  (intracellular)
   Genes: MetaCyc_GI7G_2814_MONOMER
   KEGG R00284

26. hydrogen:(acceptor) oxidoreductase (MNXR57817_i), EC 1.12.1.2, 1.12.2.1, 1.12.99.6
   AH2 <=> an oxidized electron acceptor + H2  (intracellular)
   Genes: MetaCyc_GI7G_2697_MONOMER
   KEGG R07182

27. MNXR62576_i
   2 H(+) + a reduced hydrogenase 3 <=> an oxidized hydrogenase 3 + H2  (intracellular)
   Genes: MetaCyc_GI7G_2697_MONOMER

28. MNXR22038_i
   H(+) + a reduced hydrogenase 3 + CO(2) <=> an oxidized hydrogenase 3 + formate  (intracellular)
   Genes: MetaCyc_GI7G_1605_MONOMER or MetaCyc_GI7G_1606_MONOMER or MetaCyc_GI7G_2458_MONOMER or MetaCyc_GI7G_2459_MONOMER

29. MNXR20824_i, EC 3.5.4.n2
   H2O + GTP <=> H(+) + diphosphate(3-) + 7,8-dihydro-D-neopterin 2',3'-cyclic phosphate(1-) + formate  (intracellular)
   Genes: MetaCyc_GI7G_1156_MONOMER or MetaCyc_GI7G_2630_MONOMER

30. MNXR22084_i
   H2O + 7,8-dihydro-D-neopterin 2',3'-cyclic phosphate(1-) <=> H(+) + 7,8-dihydroneopterin 2'-phosphate  (intracellular)

31. MNXR22085_i, EC 3.6.1.-
   phosphate + 7,8-dihydroneopterin <=> 7,8-dihydroneopterin 2'-phosphate + H2O  (intracellular)

32. MNXR1579_i
   H2O + 7,8-dihydro-D-neopterin 2',3'-cyclic phosphate(1-) <=> H(+) + 7,8-dihydroneopterin 3'-phosphate(2-)  (intracellular)

33. GTP 7,8-8,9-dihydrolase (MNXR2834_i), EC 3.5.4.16
   H2O + GTP <=> H(+) + formate + 7,8-dihydroneopterin 3'-triphosphate(4-)  (intracellular)
   Genes: MetaCyc_GI7G_1156_MONOMER or MetaCyc_GI7G_2630_MONOMER
   KEGG R00424

34. MNXR57577_i, EC 4.1.99.17
   3 H(+) + 5'-deoxyadenosine + formate + L-methionine zwitterion + 4-amino-2-methyl-5-phosphonatomethylpyrimidine(2-) + carbon monoxide <=> S-adenosyl-L-methionine + 5-amino-1-(5-phosphonato-D-ribosyl)imidazol-3-ium  (intracellular)
   Genes: MetaCyc_GI7G_2584_MONOMER

35. MNXR20802_i
   2 S-adenosyl-L-homocysteine + dihydromethanopterin <=> demethylated 7,8-dihydromethanopterin + 2 S-adenosyl-L-methionine  (intracellular)

36. MNXR20790_i
   diphosphate(3-) + demethylated 7,8-dihydromethanopterin <=> 7,8-H2pterin-6-ylmethyl-l-(4-aminophenyl)-1-deoxy-5-[1-α -D- ribofuranosyl triphosphate]-D-ribitol + (R)-2-hydroxyglutarate  (intracellular)

37. MNXR20789_i
   7,8-H2pterin-6-ylmethyl-l-(4-aminophenyl)-1-deoxy-5-[1-α -D- ribofuranosyl 5-phosphate]-D-ribitol + ATP <=> 7,8-H2pterin-6-ylmethyl-l-(4-aminophenyl)-1-deoxy-5-[1-α -D- ribofuranosyl triphosphate]-D-ribitol + AMP  (intracellular)

38. MNXR19361_i, EC 2.1.1.77
   H(+) + S-adenosyl-L-homocysteine + a protein L-β-isoaspartate α-methyl ester <=> S-adenosyl-L-methionine + a [protein]-L-β-isoaspartate  (intracellular)
   Genes: MetaCyc_GI7G_2112_MONOMER

39. RXN-13826
   precorrin-7: C44H52N4O14 + S-adenosyl-L-methionine <=> precorrin-8X(7-) + S-adenosyl-L-homocysteine + 2 H(+)  (intracellular)

40. RXN-13824
   precorrin-6B + S-adenosyl-L-methionine <=> precorrin-7: C44H52N4O14 + S-adenosyl-L-homocysteine + CO(2) + 3 H(+)  (intracellular)

41. MNXR6043_i, EC 2.1.1.107
   S-adenosyl-L-homocysteine + precorrin-2(7-) <=> S-adenosyl-L-methionine + precorrin-1(8-)  (intracellular)
   Genes: MetaCyc_GI7G_2985_MONOMER

42. S-adenosyl-L-methionine:uroporphyrinogen-III C-methyltransferase (MNXR5475_i), EC 2.1.1.107
   H(+) + S-adenosyl-L-homocysteine + precorrin-1(8-) <=> S-adenosyl-L-methionine + uroporphyrinogen III(8-)  (intracellular)
   Genes: MetaCyc_GI7G_2985_MONOMER
   KEGG R07237

43. MNXR32316_i, EC 2.1.1.152
   H(+) + S-adenosyl-L-homocysteine + acetate + precorrin-6A <=> precorrin-5(8-) + S-adenosyl-L-methionine + H2O  (intracellular)

44. MNXR36765_i, EC 2.1.1.131
   2 H(+) + precorrin-4(8-) + S-adenosyl-L-homocysteine <=> S-adenosyl-L-methionine + precorrin-3B  (intracellular)

45. MNXR37261_i, EC 1.14.13.83
   H2O + NAD(+) + precorrin-3B <=> H(+) + NADH(2-) + precorrin-3A(7-) + dioxygen  (intracellular)

46. L-Histidinol:NAD+ oxidoreductase (MNXR2968_i), EC 1.1.1.23
   3 H(+) + 2 NADH(2-) + L-histidine zwitterion <=> L-histidinol(1+) + H2O + 2 NAD(+)  (intracellular)
   Genes: hisD [MCP_0704] or MetaCyc_GI7G_721_MONOMER
   KEGG R01158

47. MNXR63378_i
   NADH(2-) + CO(2) + 2-oxobutanoate <=> β-methyl-D-malate + NAD(+)  (intracellular)
   Genes: MetaCyc_GI7G_2004_MONOMER

48. MNXR20704_i, EC 1.2.1.3
   H2O + octanal + NAD(+) <=> 2 H(+) + NADH(2-) + octanoate  (intracellular)
   Genes: MetaCyc_GI7G_2412_MONOMER

49. MNXR22348_i
   NADH(2-) + H2O <=> (6S)-6beta-hydroxy-1,4,5,6-tetrahydronicotinamide adenine dinucleotide  (intracellular)

50. MNXR22349_i
   NADH(2-) + H2O <=> (6R)-6beta-hydroxy-1,4,5,6-tetrahydronicotinamide adenine dinucleotide  (intracellular)

51. MNXR22552_i, EC 1.1.1.-
   NADH(2-) + CO(2) + D-ribulose 5-phosphate(2-) <=> 6-phosphonatooxy-D-gluconate + NAD(+)  (intracellular)

52. MNXR23444_i, EC 1.14.99.40
   H(+) + NADH(2-) + FMNH2 + dioxygen <=> 5,6-dimethylbenzimidazole + D-erythrose 4-phosphate(2-) + unknown + NAD(+)  (intracellular)

53. [eIF5A-precursor]-deoxyhypusine:NAD+ oxidoreductase (MNXR60418_i), EC 2.5.1.46
   H(+) + NADH(2-) + an [eIF5A-precursor]-N-(4-aminobutylidene)-lysine <=> an [eIF5A-precursor]-deoxyhypusine + NAD(+)  (intracellular)
   Genes: MetaCyc_GI7G_101_MONOMER or MetaCyc_GI7G_1468_MONOMER
   KEGG R07478

54. MNXR19533_i, EC 2.5.1.46
   H(+) + an [eIF5A-precursor]-deoxyhypusine + propane-1,3-diamine <=> spermidine(3+) + an [eIF5A-precursor]-lysine  (intracellular)
   Genes: MetaCyc_GI7G_101_MONOMER or MetaCyc_GI7G_1468_MONOMER

55. MNXR62977_i
   an [eIF5A-precursor]-lysine + a [protein]-N-(4-aminobutylidene)-lysine <=> a [protein]-L-lysine + an [eIF5A-precursor]-N-(4-aminobutylidene)-lysine  (intracellular)
   Genes: MetaCyc_GI7G_101_MONOMER or MetaCyc_GI7G_1468_MONOMER

56. MNXR62976_i
   H(+) + propane-1,3-diamine + a [protein]-N-(4-aminobutylidene)-lysine <=> N-[(E)-4-ammoniobutylidene]propane-1,3-diaminium + a [protein]-L-lysine  (intracellular)
   Genes: MetaCyc_GI7G_101_MONOMER or MetaCyc_GI7G_1468_MONOMER

57. spermidine:NAD+ oxidoreductase (MNXR17329_i), EC 2.5.1.46
   H(+) + NADH(2-) + N-[(E)-4-ammoniobutylidene]propane-1,3-diaminium <=> spermidine(3+) + NAD(+)  (intracellular)
   Genes: MetaCyc_GI7G_101_MONOMER or MetaCyc_GI7G_1468_MONOMER
   KEGG R07477

58. MNXR19554_i, EC 2.7.1.160
   H2O + nicotinamide + ADP ribose 1'',2''-cyclic phosphate + an uncharged tRNA <=> NAD(+) + a 2'-phospho-[ligated tRNA]  (intracellular)

59. MNXR21892_i, EC 6.5.1.-
   diphosphate(3-) + AMP + a 2'-phospho-[ligated tRNA] <=> a 5' half-tRNA molecule with a 2',3' cyclic phosphate on its 3' end + ATP + a 3' half-tRNA molecule with a hydroxyl on its 5' end  (intracellular)

60. MNXR19678_i, EC 3.1.27.9
   a polycistronic tRNA precursor <=> a 5' half-tRNA molecule with a 2',3' cyclic phosphate on its 3' end + a tRNA intron + a 3' half-tRNA molecule with a hydroxyl on its 5' end  (intracellular)
   Genes: MetaCyc_GI7G_1435_MONOMER

61. MNXR24190_i, EC 6.5.1.-
   a 3' half-tRNA molecule with a hydroxyl on its 5' end <=> a ligated tRNA  (intracellular)
   Genes: MetaCyc_GI7G_85_MONOMER

62. MNXR64144_i, EC 1.2.1.-
   H2O + fatty aldehyde + NAD(+) <=> 2 H(+) + NADH(2-) + a 2,3,4-saturated fatty acid  (intracellular)

63. MNXR61858_i, EC 6.2.1.3
   diphosphate(3-) + AMP + a 2,3,4-saturated fatty acyl CoA <=> CoA + ATP + a 2,3,4-saturated fatty acid  (intracellular)
   Genes: MetaCyc_GI7G_242_MONOMER or MetaCyc_GI7G_957_MONOMER or MetaCyc_GI7G_1762_MONOMER

64. MNXR64148_i, EC 1.2.1.-
   H2O + fatty aldehyde + NAD(+) <=> 2 H(+) + NADH(2-) + a straight chain 2,3,4-saturated fatty acid  (intracellular)

65. MNXR64149_i, EC 6.2.1.-
   diphosphate(3-) + AMP + a straight chain 2,3,4-saturated fatty acyl CoA <=> CoA + ATP + a straight chain 2,3,4-saturated fatty acid  (intracellular)
   Genes: MetaCyc_GI7G_242_MONOMER or MetaCyc_GI7G_957_MONOMER or MetaCyc_GI7G_1762_MONOMER

66. RXN66-479
   phytenal: C20H38O + NAD(+) + H2O <=> phytenate: C20H37O2 + NADH(2-) + 2 H(+)  (intracellular)

67. MNXR61936_i, EC 1.3.1.76
   2 H(+) + NADH(2-) + sirohydrochlorin <=> H(+) + precorrin-2(7-) + NAD(+)  (intracellular)
   Genes: MetaCyc_GI7G_2990_MONOMER

68. MNXR63613_i, EC 4.99.1.3
   4 H(+) + cobalt-precorrin-2 <=> precorrin-2(7-) + Co(2+)  (intracellular)
   Genes: MetaCyc_GI7G_373_MONOMER or MetaCyc_GI7G_2583_MONOMER

69. MNXR4115_i, EC 2.1.1.130
   H(+) + precorrin-3A(7-) + S-adenosyl-L-homocysteine <=> S-adenosyl-L-methionine + precorrin-2(7-)  (intracellular)

70. MNXR9219_i, EC 2.1.1.196
   2 H(+) + S-adenosyl-L-methionine + cobalt-precorrin-7 <=> CO(2) + S-adenosyl-L-homocysteine + cobalt-precorrin-8x  (intracellular)

71. MNXR37818_i
   cobalt-precorrin-8x <=> cobyrinate  (intracellular)

72. MNXR63614_i, EC 6.3.5.11
   2 H2O + 2 ATP + 2 L-glutamine zwitterion + cobyrinate <=> 3 H(+) + 2 ADP + 2 L-glutamate + 2 phosphate + cob(II)yrinic acid a,c diamide(4-)  (intracellular)
   Genes: MetaCyc_GI7G_377_MONOMER

73. MNXR62101_i, EC 1.16.8.1
   3 H(+) + flavin mononucleotide + 2 cob(I)yrinate a,c-diamide <=> FMNH2 + 2 cob(II)yrinic acid a,c diamide(4-)  (intracellular)

74. MNXR37519_i, EC 2.6.1.-
   preQ0 at position 15 of an archaeal tRNA + H2O + L-glutamine zwitterion <=> archaeosine at position 15 of an archaeal tRNA + L-glutamate  (intracellular)
   Genes: MetaCyc_GI7G_1546_MONOMER

75. MNXR63001_i
   L-glutamate + N-acetylglutaminylglutamine amide <=> L-glutamine zwitterion + N-acetylglutaminylglutamine  (intracellular)
   Genes: MetaCyc_GI7G_1701_MONOMER

76. pyridoxal 5'-phosphate synthase (glutamine hydrolyzing) (MNXR59040_i), EC 4.3.3.6
   H(+) + pyridoxal 5'-phosphate + 3 H2O + L-glutamate + phosphate <=> L-glutamine zwitterion + D-glyceraldehyde 3-phosphate + D-ribose 5-phosphate  (intracellular)
   Genes: MetaCyc_GI7G_1475_MONOMER
   KEGG R10089

77. pyridoxal 5'-phosphate synthase (glutamine hydrolyzing) (MNXR57584_i), EC 4.3.3.6
   H(+) + pyridoxal 5'-phosphate + 4 H2O + phosphate <=> NH4(+) + D-glyceraldehyde 3-phosphate + D-ribose 5-phosphate  (intracellular)
   Genes: MetaCyc_GI7G_1475_MONOMER
   KEGG R10088

78. MNXR24226_i
   H(+) + NH4(+) <=> NH4(+)  (intracellular)

79. MNXR20805_i
   4 H2O + 4-aminobenzoate <=> H(+) + NH4(+) + (-)-3-dehydroquinate  (intracellular)

80. MNXR21397_i, EC 6.3.1.-
   H(+) + diphosphate(3-) + N-acetylmuramoyl-L-alanyl-D-isoglutaminyl-N-(β-D-asparaginyl)-L-lysyl-D-alanyl-D-alanine-diphosphoundecaprenyl-N-acetylglucosamine + AMP <=> N-acetylmuramoyl-L-alanyl-D-isoglutaminyl-N-(β-D-asparatyl)-L-lysyl-D-alanyl-D-alanine-diphosphoundecaprenyl-N-acetylglucosamine + NH4(+) + ATP  (intracellular)
   Genes: MetaCyc_GI7G_2491_MONOMER

81. MNXR37090_i, EC 6.3.1.14
   ADP + phosphate + diphthamide in eEF-2 <=> diphthine in eEF-2 + NH4(+) + ATP  (intracellular)

82. MNXR21425_i, EC 2.1.1.98
   H(+) + diphthine in eEF-2 + S-adenosyl-L-homocysteine <=> S-adenosyl-L-methionine + 2-[3-carboxy-3-(dimethylammonio)propyl]-L-histidine in eEF-2  (intracellular)
   Genes: MetaCyc_GI7G_944_MONOMER

83. MNXR21426_i, EC 2.1.1.98
   H(+) + S-adenosyl-L-homocysteine + 2-[3-carboxy-3-(dimethylammonio)propyl]-L-histidine in eEF-2 <=> S-adenosyl-L-methionine + 2-[3-carboxy-3-(methylammonio)propyl]-L-histidine in eEF-2  (intracellular)
   Genes: MetaCyc_GI7G_944_MONOMER

84. MNXR37393_i, EC 2.1.1.98
   H(+) + S-adenosyl-L-homocysteine + 2-[3-carboxy-3-(methylammonio)propyl]-L-histidine in eEF-2 <=> S-adenosyl-L-methionine + 2-(3-carboxy-3-aminopropyl)-L-histidine in eEF-2  (intracellular)
   Genes: MetaCyc_GI7G_944_MONOMER

85. MNXR49457_i
   H(+) + 5'-S-methyl-5'-thioadenosine + 2-(3-carboxy-3-aminopropyl)-L-histidine in eEF-2 <=> S-adenosyl-L-methionine + an L-histidine in eEF-2  (intracellular)
   Genes: MetaCyc_GI7G_1431_MONOMER

86. MNXR17541_i, EC 2.1.1.-
   H(+) + S-adenosyl-L-homocysteine + cobalt-precorrin-7 <=> S-adenosyl-L-methionine + cobalt-precorrin-6B  (intracellular)

87. MNXR1262_i
   H(+) + cobalt-precorrin-6A + NADPH <=> cobalt-precorrin-6B + NADP(+)  (intracellular)

88. MNXR3146_i, EC 1.1.1.86
   H(+) + (S)-2-hydroxy-2-ethyl-3-oxobutanoate + NADPH <=> (2R,3R)-2,3-dihydroxy-3-methylpentanoate + NADP(+)  (intracellular)
   Genes: MetaCyc_GI7G_2641_MONOMER

89. RXN-14023
   glycolaldehyde + H(+) + NADPH <=> ethylene glycol + NADP(+)  (intracellular)
   Genes: MetaCyc_GI7G_2412_MONOMER

90. MNXR62516_i, EC 1.2.1.-
   H(+) + H(+) + apo-4'-lycopenoate + NADPH <=> apo-4'-lycopenal + H2O + NADP(+)  (intracellular)
   Genes: MetaCyc_GI7G_2412_MONOMER

91. aldehyde:NADP+ oxidoreductase (MNXR7114_i), EC 1.2.1.4, 1.2.1.5
   H2O + aldehyde + NADP(+) <=> 2 H(+) + NADPH + fatty acid anion  (intracellular)
   Genes: MetaCyc_GI7G_2412_MONOMER
   KEGG R00634

92. Monocarboxylic acid amide amidohydrolase (MNXR35946_i), EC 3.5.1.4
   H2O + monocarboxylic acid amide <=> H(+) + NH4(+) + fatty acid anion  (intracellular)
   Genes: MetaCyc_GI7G_961_MONOMER
   KEGG R03909

93. Acyl phosphate phosphohydrolase (MNXR6741_i), EC 3.6.1.7
   H(+) + fatty acid anion + phosphate <=> acyl monophosphate + H2O  (intracellular)
   Genes: MetaCyc_GI7G_2747_MONOMER
   KEGG R00539

94. MNXR55300_i, EC 3.5.4.-
   H(+) + H2O + 2,5-diamino-6-(5-phospho-D-ribitylamino)pyrimidin-4(3H)-one <=> 5-amino-6-(5-phospho-D-ribitylamino)uracil + NH4(+)  (intracellular)

95. MNXR1241_i
   H(+) + H2O + sulfoethylcysteine <=> H(+) + NH4(+) + pyruvate + coenzyme M  (intracellular)

96. Coenzyme B:coenzyme M:methanophenazine oxidoreductase (MNXR36583_i), EC 1.8.98.1
   coenzyme M + Coenzyme B <=> CoM-S-S-CoB(4-)  (intracellular)
   Genes: hdrB [MCP_1577] or MCP_RS10065 [MCP_1990] or hdrB [MCP_2769] or hdrC [MCP_1578] or MCP_RS10070 [MCP_1991] or hdrC [MCP_2770] or MCP_RS07975 [MCP_1576] or MCP_RS10060 [MCP_1989] or MCP_RS14055 [MCP_2768]
   KEGG R09092

97. MNXR3450_i, EC 2.8.4.1
   methyl-CoM(1-) + coenzyme B(3-) <=> CoM-S-S-CoB(4-) + methane  (intracellular)
   Genes: MetaCyc_GI7G_526_MONOMER or MetaCyc_GI7G_529_MONOMER or MetaCyc_GI7G_530_MONOMER

98. MNXR8196_i, EC 1.8.98.1
   methanophenazine + coenzyme M + coenzyme B(3-) <=> CoM-S-S-CoB(4-) + dihydromethanophenazine  (intracellular)
   Genes: MetaCyc_GI7G_293_MONOMER or MetaCyc_GI7G_1130_MONOMER or MetaCyc_GI7G_1612_MONOMER or MetaCyc_GI7G_1613_MONOMER or MetaCyc_GI7G_1614_MONOMER or MetaCyc_GI7G_2031_MONOMER or MetaCyc_GI7G_2032_MONOMER or MetaCyc_GI7G_2828_MONOMER or MetaCyc_GI7G_2829_MONOMER or MetaCyc_GI7G_2830_MONOMER

99. MNXR23058_i
   methanophenazine + a reduced cofactor F420 <=> dihydromethanophenazine + an oxidized factor F420  (intracellular)
   Genes: MetaCyc_GI7G_537_MONOMER

100. hydrogen:2-(2,3-dihydropentaprenyloxy)phenazine oxidoreductase (MNXR61038_i), EC 1.12.2.-, 1.12.98.3
   methanophenazine + H2 <=> dihydromethanophenazine  (intracellular)
   Genes: MetaCyc_GI7G_386_MONOMER or MetaCyc_GI7G_1611_MONOMER or MetaCyc_GI7G_2030_MONOMER or MetaCyc_GI7G_2545_MONOMER or MetaCyc_GI7G_2546_MONOMER or MetaCyc_GI7G_2827_MONOMER or MetaCyc_GI7G_2833_MONOMER or MetaCyc_GI7G_2834_MONOMER or MetaCyc_GI7G_2995_MONOMER or MetaCyc_GI7G_2996_MONOMER or MetaCyc_GI7G_2997_MONOMER
   KEGG R09095

101. MNXR21362_i, EC 1.1.98.2
   6-O-phosphono-D-glucono-1,5-lactone + a reduced cofactor F420 <=> beta-D-glucose 6-phosphate(2-) + an oxidized factor F420  (intracellular)
   Genes: MetaCyc_GI7G_1497_MONOMER

102. MNXR20562_i, EC 1.5.99.-
   H(+) + methylene-tetrahydrosarcinapterin + an oxidized factor F420 <=> methenyl-tetrahydrosarcinapterin + a reduced cofactor F420  (intracellular)

103. MNXR20540_i, EC 3.5.4.-
   H(+) + 5-formyl-tetrahydrosarcinapterin <=> methenyl-tetrahydrosarcinapterin + H2O  (intracellular)

104. MNXR62025_i, EC 1.5.99.-
   5-methyltetrahydrosarcinapterin(4-) + an oxidized factor F420 <=> methylene-tetrahydrosarcinapterin + a reduced cofactor F420  (intracellular)

105. MNXR19297_i, EC 1.5.99.9
   H(+) + an oxidized factor F420 + 5,10-methylenetetrahydromethanopterin(3-) <=> a reduced cofactor F420 + 5,10-(methanylylidene)tetrahydromethanopterin(2-)  (intracellular)
   Genes: MetaCyc_GI7G_1338_MONOMER